A KEGG organism pathway
Organism: Astur gentilis (Northern goshawk) (Eukaryotes > Animals > Birds > Accipitriformes)
Derived from the reference map by orthology, which does not show that the pathway is active here.

[Reaction sequence 1]
1. D-Galactose <=> alpha-D-Galactose (R10619, EC 5.1.3.3). Catalysed by aldose 1-epimerase: GALM (126046034).
2. alpha-D-Galactose => alpha-D-Galactose 1-phosphate. ATP + alpha-D-Galactose <=> ADP + alpha-D-Galactose 1-phosphate (R01092, EC 2.7.1.6). Catalysed by galactokinase: GALK1 (126043921).
3. alpha-D-Galactose 1-phosphate + UDP-glucose <=> UDP-alpha-D-galactose + D-Glucose 1-phosphate. UDP-glucose + alpha-D-Galactose 1-phosphate <=> D-Glucose 1-phosphate + UDP-alpha-D-galactose (R00955, EC 2.7.7.12). Catalysed by UDPglucose--hexose-1-phosphate uridylyltransferase: GALT (126036361), 126035347.
4. UDP-alpha-D-galactose <=> UDP-glucose. UDP-glucose <=> UDP-alpha-D-galactose (R00291, EC 5.1.3.2). Catalysed by UDP-glucose 4-epimerase: GALE (126047075).

[Further reactions]
* D-Galactose <=> Galactitol. D-Galactose + NADH + H+ <=> Galactitol + NAD+ (R01093, EC 1.1.1.21). Catalysed by aldehyde reductase: 126047965, 126048071, 126048073.
* D-Tagatose 6-phosphate <=> D-Tagatose 1,6-bisphosphate. D-Tagatose 6-phosphate + ATP <=> D-Tagatose 1,6-bisphosphate + ADP (R03236, EC 2.7.1.11). Catalysed by 6-phosphofructokinase 1: PFKL (126039474), PFKM (126046438), PFKP (126037626).
* D-Tagatose 6-phosphate <=> D-Tagatose 1,6-bisphosphate. CTP + D-Tagatose 6-phosphate <=> CDP + D-Tagatose 1,6-bisphosphate (R03237, EC 2.7.1.11). Catalysed by 6-phosphofructokinase 1: PFKL, PFKM, PFKP.
* D-Tagatose 6-phosphate <=> D-Tagatose 1,6-bisphosphate. UTP + D-Tagatose 6-phosphate <=> UDP + D-Tagatose 1,6-bisphosphate (R03238, EC 2.7.1.11). Catalysed by 6-phosphofructokinase 1: PFKL, PFKM, PFKP.
* D-Tagatose 6-phosphate <=> D-Tagatose 1,6-bisphosphate. ITP + D-Tagatose 6-phosphate <=> IDP + D-Tagatose 1,6-bisphosphate (R03239, EC 2.7.1.11). Catalysed by 6-phosphofructokinase 1: PFKL, PFKM, PFKP.
* D-Galactose <=> Galactitol. D-Galactose + NADPH + H+ <=> Galactitol + NADP+ (R01095, EC 1.1.1.21). Catalysed by aldehyde reductase: 126047965, 126048071, 126048073.
* UDP-alpha-D-galactose => Lactose. UDP-alpha-D-galactose + D-Glucose <=> UDP + Lactose (R00503, EC 2.4.1.22). Catalysed by beta-1,4-galactosyltransferase 1: B4GALT1 (126036022); beta-1,4-galactosyltransferase 2: B4GALT2 (126042125).
* Lactose => alpha-D-Glucose + D-Galactose. Lactose + H2O <=> alpha-D-Glucose + D-Galactose (R01678, EC 3.2.1.108, 3.2.1.23). Catalysed by lactase-phlorizin hydrolase: LCT (126042537); beta-galactosidase: GLB1 (126045762).
* alpha-D-Glucose <=> alpha-D-Glucose 6-phosphate. ATP + alpha-D-Glucose <=> ADP + alpha-D-Glucose 6-phosphate (R01786, EC 2.7.1.1, 2.7.1.2). Catalysed by hexokinase: HK1 (126042703), 126043031, HK3 (126050777), 126051671; glucokinase: GCK (126051542).
* alpha-D-Glucose 6-phosphate <=> alpha-D-Glucose. alpha-D-Glucose 6-phosphate + H2O <=> alpha-D-Glucose + Orthophosphate (R01788, EC 3.1.3.9). Catalysed by glucose-6-phosphatase: G6PC1 (126038241), G6PC2 (126038590), G6PC3 (126036913).
* alpha-D-Galactosyl-(1->3)-1D-myo-inositol <=> D-Galactose + myo-Inositol. alpha-D-Galactosyl-(1->3)-1D-myo-inositol + H2O <=> myo-Inositol + D-Galactose (R01194, EC 3.2.1.22). Catalysed by alpha-galactosidase: GLA (126050345).
* Raffinose => Sucrose. Raffinose + H2O <=> D-Galactose + Sucrose (R01103, EC 3.2.1.22). Catalysed by alpha-galactosidase: GLA.
* Sucrose => D-Glucose + D-Fructose. Sucrose + H2O <=> D-Fructose + D-Glucose (R00801, EC 3.2.1.20). Catalysed by maltase-glucoamylase: SI (126039338), 126052726; lysosomal alpha-glucosidase: GAA (126043904), 126034169; neutral alpha-glucosidase C: GANC (126049146).
* Melibiose => D-Galactose + D-Glucose. Melibiose + H2O <=> D-Galactose + D-Glucose (R01101, EC 3.2.1.22). Catalysed by alpha-galactosidase: GLA.
* Stachyose => D-Galactose + Raffinose. Stachyose + H2O <=> Raffinose + D-Galactose (R03634, EC 3.2.1.22). Catalysed by alpha-galactosidase: GLA.
* D-Gal alpha 1->6D-Gal alpha 1->6D-Glucose => Melibiose + D-Galactose. D-Gal alpha 1->6D-Gal alpha 1->6D-Glucose + H2O <=> D-Galactose + Melibiose (R05549, EC 3.2.1.22). Catalysed by alpha-galactosidase: GLA.
* D-Glucose 1-phosphate <=> UDP-glucose. UTP + D-Glucose 1-phosphate <=> Diphosphate + UDP-glucose (R00289, EC 2.7.7.9). Catalysed by UTP--glucose-1-phosphate uridylyltransferase: UGP2 (126038261).
* D-Glucose 1-phosphate <=> alpha-D-Glucose 6-phosphate (R00959, EC 5.4.2.2). Catalysed by phosphoglucomutase: PGM1 (126041578); phosphoglucomutase / phosphopentomutase: PGM2 (126052238).
* 3-beta-D-Galactosyl-sn-glycerol <=> Glycerol + D-Galactose. 3-beta-D-Galactosyl-sn-glycerol + H2O <=> D-Galactose + Glycerol (R01104, EC 3.2.1.22). Catalysed by alpha-galactosidase: GLA.
* Epimelibiose <=> D-Mannose + D-Galactose. Epimelibiose + H2O <=> D-Mannose + D-Galactose (R01329, EC 3.2.1.22). Catalysed by alpha-galactosidase: GLA.
* Melibiitol <=> D-Sorbitol + D-Galactose. Melibiitol + H2O <=> D-Sorbitol + D-Galactose (R02926, EC 3.2.1.22). Catalysed by alpha-galactosidase: GLA.

[Compounds on the reference map, across all species]
UDP-glucose; D-Glucose; UDP-alpha-D-galactose; D-Fructose 6-phosphate; Sucrose; D-Fructose; D-Glucose 1-phosphate; Glycerone phosphate; Glycerol; D-Glyceraldehyde 3-phosphate; D-Galactose; myo-Inositol; D-Mannose; Lactose; alpha-D-Glucose; alpha-D-Galactose 1-phosphate; Raffinose; D-Glyceraldehyde; alpha-D-Glucose 6-phosphate; D-Sorbitol; D-Tagatose; D-Galactonate; alpha-D-Galactose; D-Tagatose 6-phosphate; D-Galactose 6-phosphate; N-Acetyl-D-galactosamine; 2-Dehydro-3-deoxy-D-galactonate; alpha-D-Galactosyl-(1->3)-1D-myo-inositol; 2-Dehydro-3-deoxy-6-phospho-D-galactonate; Stachyose; Galactitol; D-Galactosamine; D-Galactono-1,5-lactone; D-Galactono-1,4-lactone; UDP-alpha-D-galactofuranose; D-Tagatose 1,6-bisphosphate; Lactose 6'-phosphate; Melibiitol; Epimelibiose; 3-beta-D-Galactosyl-sn-glycerol; Melibiose; D-Gal alpha 1->6D-Gal alpha 1->6D-Glucose; Galactan; Galactitol 1-phosphate; N-Acetyl-D-galactosamine 6-phosphate; D-Galactosamine 6-phosphate

This pathway is Galactose metabolism - Astur gentilis (Northern goshawk).
KEGG pathway agen00052
Class: Metabolism > Carbohydrate metabolism

[Modules complete in this genome]
* Galactose degradation, Leloir pathway, galactose => alpha-D-glucose-1P (M00632)
* UDP-Gal biosynthesis, Gal => UDP-Gal (M00554)

[Related pathways]
* Glycolysis / Gluconeogenesis; Pentose phosphate pathway; Pentose and glucuronate interconversions; Fructose and mannose metabolism; Amino sugar and nucleotide sugar metabolism
